A KEGG organism pathway
Organism: Isosphaera pallida (Prokaryotes > Bacteria > Planctomycetota > Isosphaera)
The steps and any description are KEGG's general ones. This genome's genes are matched to them by orthology.

Reactions
  L-Selenocysteine => L-Alanine + Hydrogen selenide. L-Selenocysteine + Reduced acceptor <=> Hydrogen selenide + L-Alanine + Acceptor (R03599, EC 4.4.1.16). Catalysed by cysteine desulfurase / selenocysteine lyase: Isop_1968.
  Hydrogen selenide => Selenophosphoric acid. ATP + Hydrogen selenide + H2O <=> AMP + Selenophosphoric acid + Orthophosphate (R03595, EC 2.7.9.3). Catalysed by selenide, water dikinase: Isop_2923.
  L-Seryl-tRNA(Sec) + Selenophosphoric acid => L-Selenocysteinyl-tRNA(Sec). L-Seryl-tRNA(Sec) + Selenophosphoric acid <=> L-Selenocysteinyl-tRNA(Sec) + Orthophosphate (R08219, EC 2.9.1.1). Catalysed by L-seryl-tRNA(Ser) seleniumtransferase: Isop_1240.
  Selenate => Adenylyl selenate. ATP + Selenate <=> Diphosphate + Adenylyl selenate (R04929, EC 2.7.7.4). Catalysed by sulfate adenylyltransferase: sulfate adenylyltransferase (Isop_0836).
  Selenohomocysteine => L-Selenomethionine. Selenohomocysteine + 5-Methyltetrahydropteroyltri-L-glutamate <=> L-Selenomethionine + Tetrahydropteroyltri-L-glutamate (R09365, EC 2.1.1.13, 2.1.1.14). Catalysed by 5-methyltetrahydrofolate--homocysteine methyltransferase: Isop_0668; 5-methyltetrahydropteroyltriglutamate--homocysteine methyltransferase: Isop_0351.
  L-Selenomethionine => Methaneselenol. L-Selenomethionine + H2O <=> Methaneselenol + Ammonia + 2-Oxobutanoate (R04770, EC 4.4.1.11). Catalysed by methionine-gamma-lyase: Isop_0581.
  L-Selenomethionine => Selenomethionyl-tRNA(Met). ATP + L-Selenomethionine + tRNA(Met) <=> AMP + Diphosphate + Selenomethionyl-tRNA(Met) (R04773, EC 6.1.1.10). Catalysed by methionyl-tRNA synthetase: Isop_2706.
  Selenite => Hydrogen selenide. Hydrogen selenide + 3 NADP+ + 3 H2O <=> Selenite + 3 NADPH + 5 H+ (R03596, EC 1.8.1.9). Catalysed by thioredoxin reductase (NADPH): Isop_0020.
  Methylselenic acid => Methaneselenol. 2 NADPH + 2 H+ + Methylselenic acid <=> 2 NADP+ + 2 H2O + Methaneselenol (R09372, EC 1.8.1.9). Catalysed by thioredoxin reductase (NADPH): Isop_0020.

Name of this pathway: Selenocompound metabolism - Isosphaera pallida
KEGG pathway ipa00450
Class: Metabolism > Metabolism of other amino acids
